Polypeptide chain elongation in Amblyomma triste

Class: Protein biosynthesis. Proteins placed by automatic annotation (unreviewed entries).

Other members. Genes: A0A023GLU9
